Protoporphyrin-IX biosynthesis in Leptospira biflexa serovar Patoc strain 'Patoc 1 (Paris)'

Class: Porphyrin-containing compound metabolism. Proteins placed by automatic annotation (unreviewed entries).

Sub-pathway: coproporphyrinogen-III from 5-aminolevulinate
Step 1 of 4: porphobilinogen synthase (EC 4.2.1.24). Genes: hemB (LEPBI_I1169, B0SNK4)
  2 5-aminolevulinate = porphobilinogen + 2 H2O + H(+) [RHEA:24064]

Sub-pathway: protoporphyrinogen-IX from coproporphyrinogen-III (AdoMet route)
Step 1 of 1: coproporphyrinogen dehydrogenase (EC 1.3.98.3). Genes: hemN (LEPBI_I1166, B0SNK1)
  coproporphyrinogen III + 2 S-adenosyl-L-methionine = protoporphyrinogen IX + 2 5'-deoxyadenosine + 2 L-methionine + 2 CO2 [RHEA:15425]
